One subsystem of 414765.3 (emmamglass/ProbioticsAndWomensHealth), a genome-scale metabolic model of Vibrio cidicii: 4 reactions and 13 genes.
The model file names no subsystems; reactions are grouped by the subsystem or pathway that their identifiers have in BiGG, VMH, KEGG or MetaCyc, so a group may be only a fragment of its pathway.
Gene identifiers with a prefix, such as calh:IJ00_09070, appear to be sequence matches in KEGG and can belong to other species.

1. 4-Glutathionyl Cyclophosphamide Hydrolase, EC 2.5.1.18
   Aldophosphamide + GSH <=> 4-Glutathionyl cyclophosphamide + H2O  (cytosol)
   Genes: calh:IJ00_09070 or vvm:VVMO6_04242 or mme:Marme_2978 or vvl:VV93_v1c40010 or vfl:AL536_00685 or vcy:IX92_27905 or hsi:BOX17_13615 or sjp:SJA_C1-19860

2. 2-phenyl-1,3-propanediol monocarbamate:NAD+ oxidoreductase, EC 1.1.1.1
   2-Phenyl-1,3-propanediol monocarbamate + NAD <=> 3-Carbamoyl-2-phenylpropionaldehyde + NADH + H+  (cytosol)
   Genes: vfl:AL536_16730 or rpb:RPB_0946 or barn:D1092_04915 or efd:EFD32_0104 or vas:GT360_17990

3. 4-hydroxy-5-phenyltetrahydro-1,3-oxazin-2-one:NAD+ oxidoreductase, EC 1.1.1.1
   4-Hydroxy-5-phenyltetrahydro-1,3-oxazin-2-one + NAD => 5-Phenyl-1,3-oxazinane-2,4-dione + NADH + H+  (cytosol)
   Genes: vfl:AL536_16730 or rpb:RPB_0946 or barn:D1092_04915 or efd:EFD32_0104 or vas:GT360_17990

4. alcophosphamide:NAD+ oxidoreductase, EC 1.1.1.1
   NADH + H+ + Aldophosphamide <=> Alcophosphamide + NAD  (cytosol)
   Genes: vfl:AL536_16730 or rpb:RPB_0946 or barn:D1092_04915 or efd:EFD32_0104 or vas:GT360_17990

Genes: calh:IJ00_09070, vvm:VVMO6_04242, mme:Marme_2978, vvl:VV93_v1c40010, vfl:AL536_00685, vcy:IX92_27905, hsi:BOX17_13615, sjp:SJA_C1-19860, vfl:AL536_16730, rpb:RPB_0946, barn:D1092_04915, efd:EFD32_0104, vas:GT360_17990

Subsystem: Drug metabolism - cytochrome P450